Bostr.3288s0016 targets
Boechera stricta, PlantRegMap

Method: promoter scan with the factor's binding motif, no further support

Genes with the motif in their promoter (200):
Bostr.0124s0161, Bostr.0556s0398, Bostr.0556s0660, Bostr.0556s0681, Bostr.0556s0682, Bostr.0568s0057, Bostr.0568s0060, Bostr.0568s0334, Bostr.0597s0003, Bostr.10040s0199, Bostr.10040s0207, Bostr.10040s0255, Bostr.10064s0072, Bostr.10180s0001, Bostr.10199s0138, Bostr.10273s0112, Bostr.10273s0381, Bostr.10273s0429, Bostr.10273s0437, Bostr.10689s0138, Bostr.10689s0140, Bostr.12302s0157, Bostr.12659s0005, Bostr.12659s0007, Bostr.12659s0089,
Bostr.12659s0090, Bostr.12659s0122, Bostr.12659s0145, Bostr.12659s0262, Bostr.12722s0024, Bostr.13129s0006, Bostr.13129s0007, Bostr.13129s0045, Bostr.13129s0254, Bostr.13129s0421, Bostr.13129s0425, Bostr.13158s0156, Bostr.13158s0264, Bostr.13208s0046, Bostr.13671s0194, Bostr.14419s0065, Bostr.1460s0049, Bostr.1460s0107, Bostr.15697s0202, Bostr.15697s0229, Bostr.15774s0351, Bostr.16335s0021, Bostr.17549s0001, Bostr.17584s0005, Bostr.18351s0084,
Bostr.18351s0120, Bostr.18351s0135, Bostr.18351s0194, Bostr.18351s0255, Bostr.18351s0305, Bostr.18473s0207, Bostr.18473s0362, Bostr.19046s0107, Bostr.19424s0344, Bostr.19424s0419, Bostr.19424s0569, Bostr.19424s0596, Bostr.19424s0597, Bostr.19424s0606, Bostr.19424s0774, Bostr.19424s0887, Bostr.19424s0915, Bostr.19427s0012, Bostr.20129s0019, Bostr.20129s0075, Bostr.20129s0133, Bostr.20129s0229, Bostr.2021s0007, Bostr.20311s0002, Bostr.20505s0179,
Bostr.20903s0039, Bostr.2128s0016, Bostr.2128s0061, Bostr.2128s0093, Bostr.2128s0130, Bostr.2199s0016, Bostr.2199s0030, Bostr.22157s0096, Bostr.22157s0109, Bostr.22252s0196, Bostr.22252s0197, Bostr.22252s0285, Bostr.22252s0325, Bostr.23496s0001, Bostr.23515s0001, Bostr.23794s0152, Bostr.23794s0289, Bostr.23794s0305, Bostr.23794s0322, Bostr.23794s0323, Bostr.23794s0673, Bostr.23794s0731, Bostr.23794s0775, Bostr.24146s0003, Bostr.24399s0015,
Bostr.25004s0001, Bostr.25004s0002, Bostr.25219s0004, Bostr.25219s0162, Bostr.25219s0238, Bostr.25219s0239, Bostr.25463s0150, Bostr.25542s0035, Bostr.25542s0036, Bostr.25542s0103, Bostr.25542s0175, Bostr.2570s0054, Bostr.2570s0140, Bostr.25849s0024, Bostr.25993s0242, Bostr.25993s0281, Bostr.25993s0498, Bostr.26178s0001, Bostr.2618s0008, Bostr.2618s0012, Bostr.26326s0101, Bostr.26326s0102, Bostr.26527s0137, Bostr.26527s0293, Bostr.26527s0379,
Bostr.26675s0180, Bostr.26675s0189, Bostr.26675s0207, Bostr.26675s0370, Bostr.26675s0371, Bostr.26675s0414, Bostr.26833s0509, Bostr.26959s0077, Bostr.26959s0100, Bostr.26959s0188, Bostr.26959s0217, Bostr.27991s0196, Bostr.28625s0215, Bostr.28794s0012, Bostr.2902s0033, Bostr.2902s0269, Bostr.2902s0369, Bostr.29044s0033, Bostr.29223s0143, Bostr.29514s0040, Bostr.29827s0017, Bostr.29827s0091, Bostr.2983s0074, Bostr.30176s0001, Bostr.30275s0025,
Bostr.30275s0325, Bostr.30275s0382, Bostr.30275s0387, Bostr.3148s0007, Bostr.3148s0025, Bostr.3148s0055, Bostr.3148s0101, Bostr.3148s0174, Bostr.3288s0009, Bostr.3359s0131, Bostr.3640s0045, Bostr.3751s0020, Bostr.4824s0038, Bostr.5022s0020, Bostr.5022s0043, Bostr.5325s0008, Bostr.5325s0014, Bostr.5325s0018, Bostr.5763s0033, Bostr.6251s0085, Bostr.6251s0109, Bostr.6864s0093, Bostr.6864s0178, Bostr.6864s0234, Bostr.7128s0297,
Bostr.7128s0299, Bostr.7128s0383, Bostr.7128s0477, Bostr.7128s0524, Bostr.7867s0055, Bostr.7867s0250, Bostr.7867s0300, Bostr.7867s0301, Bostr.7867s0325, Bostr.7867s0398, Bostr.7867s0420, Bostr.7867s0497, Bostr.7867s0772, Bostr.7867s1021, Bostr.7867s1394, Bostr.7867s1428, Bostr.7867s1490, Bostr.7867s1527, Bostr.8819s0081, Bostr.8819s0110, Bostr.8819s0128, Bostr.9600s0036, Bostr.9638s0046, Bostr.9638s0087, Bostr.9638s0100
